Phosphatidylglycerol biosynthesis in Fonsecaea erecta

Class: Phospholipid metabolism. Proteins placed by automatic annotation (unreviewed entries).

Sub-pathway: phosphatidylglycerol from CDP-diacylglycerol
Step 1 of 2: CDP-diacylglycerol--glycerol-3-phosphate 1-phosphatidyltransferase (EC 2.7.8.5). Genes: AYL99_03395 (A0A178ZMZ9)
  a CDP-1,2-diacyl-sn-glycerol + sn-glycerol 3-phosphate = a 1,2-diacyl-sn-glycero-3-phospho-(1'-sn-glycero-3'-phosphate) + CMP + H(+) [RHEA:12593]
